Organism: Homo sapiens
Evidence: text mining, prediction, high-throughput screens or automatic expansion of pathway diagrams; not curated as such by hand

Text-mined or predicted regulation:
CSNK1E (Casein kinase I isoform epsilon) acts on [this gene product] [NetworKIN; PMID 17570479]
CSNK2A2 (Casein kinase II subunit alpha') acts on [this gene product] [NetworKIN; PMID 17570479]
Transcription factors without a cited paper, each regulates transcription of [this gene product]: CEBPA, CTCF, ETS1, HNF4A, SPI1, TP53 [PAZAR, DoRothEA confidence D]; E2F1 [RegNetwork, TRED, DoRothEA confidence D]; ELF1 [ENCODE-proximal]; ZBTB11 [ReMap, DoRothEA confidence D]
Phosphorylation at Ser210 by CSNK2A2 [KEA; PMID 17570479]

Target: TFIP11
Identifier: Q9UBB9
Protein name: Tuftelin-interacting protein 11